Nutrient uptake > metal homeostasis > iron > regulation > iron homeostasis regulator (POPEYE)
Chenopodium quinoa, MapMan bin assignment (PLAZA 5.0)

Identifier: 25.4.2.1.4
Parent bin: Nutrient uptake > metal homeostasis > iron > regulation

Genes assigned to this bin (6):
- LOC110739757 (transcription factor bHLH121-like)
- AUR62010097
- LOC110688091 (transcription factor bHLH47-like)
- LOC110684379 (transcription factor bHLH47-like)
- LOC110724753 (transcription factor bHLH121-like)
- LOC110694699 (transcription factor bHLH121-like)
